Organism: Solanum lycopersicum
Source: PlantRegMap
Method: promoter motif matches that lie in conserved elements or pass the FunTFBS conservation filter

Targets with a functional binding site (FunTFBS) (18):
Solyc01g090110.1, Solyc03g083970.2, Solyc07g065530.1, PEPC1, Solyc06g083000.1, Solyc02g070560.2, Solyc09g020090.1, psi14A, Solyc07g019640.1, Solyc06g075430.1, Solyc02g085100.2, Solyc08g066760.2, Solyc07g025090.1, Solyc11g069790.1, Solyc00g069880.2, Solyc07g041830.2, Solyc09g018090.1, NDK

Targets with a motif in a conserved element (76):
Solyc08g083400.2, Solyc05g018500.2, Solyc09g009600.1, Solyc04g008390.1, Solyc10g061860.1, Solyc06g053620.2, Solyc01g108300.2, Solyc01g058020.2, Solyc08g029310.1, Solyc05g045920.1, Solyc04g078960.1, Solyc08g066770.2, Solyc02g083250.2, Solyc12g096290.1, Solyc09g010680.2, Solyc02g089310.1, Solyc08g076010.2, Solyc01g094410.2, Solyc11g044390.1, Solyc10g080960.1, TRM30, Solyc02g080580.1, Solyc01g091930.2, Solyc01g057670.1, Solyc01g005180.1,
psi14C, Solyc07g066290.2, Solyc11g056240.1, Solyc04g082480.2, Solyc12g006670.1, Solyc06g009250.1, Solyc03g120160.1, Solyc11g011500.1, Solyc01g006590.1, Solyc11g040120.1, Solyc10g038120.1, Solyc03g117350.1, MYB75, Solyc06g062910.2, Solyc06g073680.2, Solyc05g018760.1, Solyc10g005340.2, Solyc10g086680.1, Solyc01g017540.1, Solyc02g079810.1, Solyc09g014300.2, tbn1, Solyc07g054300.2, Solyc01g007310.2, Solyc01g091200.2,
Solyc01g007600.2, Solyc06g071770.2, Solyc03g098660.2, Solyc12g044340.1, Solyc10g049720.1, Solyc07g042960.1, Solyc02g080790.2, Solyc08g008200.1, Solyc11g007560.1, Solyc07g017650.2, Solyc04g054720.2, Solyc02g081160.2, Solyc01g103750.2, Solyc04g074720.2, Solyc07g055280.2, Solyc04g078950.1, Solyc01g016350.1, Solyc03g098010.2, Solyc11g071190.1, Solyc03g121420.2, Solyc11g005610.1, Solyc08g080520.2, Solyc02g084290.1, Solyc12g038950.1, Solyc02g032470.2,
Solyc03g123750.2

Regulon: Solyc08g076010.2 targets
